Taurine and hypotaurine metabolism - Spongiibacter nanhainus
KEGG pathway snan00430
Organism: Spongiibacter nanhainus (Prokaryotes > Bacteria > other Gammaproteobacteria > Spongiibacter)
The steps and any description are KEGG's general ones. This genome's genes are matched to them by orthology.
Only part of this genome's gene assignments is listed here.
Class: Metabolism > Metabolism of other amino acids

Phosphate acetyltransferase-acetate kinase pathway, acetyl-CoA => acetate (module M00579, complete in this genome):
1) Acetyl-CoA <=> Acetyl phosphate. Acetyl-CoA + Orthophosphate <=> CoA + Acetyl phosphate (R00230, EC 2.3.1.8). Catalysed by phosphate acetyltransferase: pta (I6N98_06845).
2) Acetyl phosphate <=> Acetate. ATP + Acetate <=> ADP + Acetyl phosphate (R00315, EC 2.7.2.1). Catalysed by acetate kinase: I6N98_08920.

Further reactions:
* L-Glutamate => 2-Oxoglutarate. L-Glutamate + NAD+ + H2O <=> 2-Oxoglutarate + Ammonia + NADH + H+ (R00243, EC 1.4.1.2). Catalysed by glutamate dehydrogenase: I6N98_07875.
* Taurine => 5-L-Glutamyl-taurine. (5-L-Glutamyl)-peptide + Taurine <=> Peptide + 5-L-Glutamyl-taurine (R01687, EC 2.3.2.2). Catalysed by gamma-glutamyltranspeptidase / glutathione hydrolase: ggt (I6N98_17250).
* L-Alanine <=> Pyruvate. L-Alanine + NAD+ + H2O <=> Pyruvate + Ammonia + NADH + H+ (R00396, EC 1.4.1.1). Catalysed by alanine dehydrogenase: ald (I6N98_06905).

Modules complete in this genome:
* Phosphate acetyltransferase-acetate kinase pathway, acetyl-CoA => acetate (M00579)
